# Escherichia coli AR_0081

Carbohydrate-active enzymes of this genome, by CAZy family (locus or protein name [GenBank protein]).
Taxonomy ID: 562
Lineage: cellular organisms; Bacteria; Pseudomonadati; Pseudomonadota; Gammaproteobacteria; Enterobacterales; Enterobacteriaceae; Escherichia
Glycoside Hydrolases (GH) in 51 proteins; GlycosylTransferases (GT) in 40 proteins; Carbohydrate Esterases (CE) in 6 proteins; Carbohydrate-Binding Modules (CBM) in 9 proteins

GH1 (2): AM460_04590 [AVN37519.1]; AM460_09675 [AVN38430.1]
GH2 (3): AM460_16990 [AVN39733.1]; AM460_24605 (LacZ) [AVN41091.1]; AM460_08075 [AVN38155.1]
GH3 (2): AM460_13715 [AVN39166.1]; AM460_20015 [AVN40252.1]
GH4 (2): AM460_16340 [AVN39621.1]; AM460_02220 [AVN37109.1]
GH8 (1): AM460_05650 [AVN37717.1]
GH13 (4): AM460_15030 [AVN39382.1]; AM460_18080 [AVN39919.1]; AM460_05400 [AVN37671.1]; AM460_01505 (TreC) [AVN36975.1]
GH23 (6): AM460_19300 [AVN40126.1]; AM460_21080 [AVN40449.1]; AM460_00385 [AVN36787.1]; AM460_09305 [AVN38362.1]; AM460_11615 [AVN38782.1]; AM460_00160 [AVN36744.1]
GH23+CBM50+CBM50 (1): AM460_25230 [AVN41193.1]
GH24 (2): AM460_18580 [AVN40002.1]; AM460_11140 [AVN38701.1]
GH25 (1): AM460_13875 [AVN39196.1]
GH31 (2): AM460_26305 [AVN41393.1]; AM460_04930 [AVN37581.1]
GH32 (1): AM460_10390 [AVN38561.1]
GH33 (1): AM460_22970 [AVN40800.1]
GH37 (2): AM460_19250 (TreA) [AVN40117.1]; AM460_05725 (TreF) [AVN37729.1]
GH38 (1): AM460_22675 [AVN40745.1]
GH63 (1): AM460_08055 [AVN38151.1]
GH65 (1): AM460_18045 [AVN39912.1]
GH73 (1): AM460_20145 (FlgJ) [AVN40278.1]
GH77 (1): AM460_06320 [AVN37839.1]
GH102 (1): AM460_10205 [AVN38525.1]
GH103 (1): AM460_10765 [AVN38632.1]
GH104 (2): AM460_21395 [AVN40511.1]; AM460_19715 [AVN40198.1]
GH127 (1): AM460_05320 [AVN37655.1]
GH186 (2): AM460_20305 (MdoG) [AVN41568.1]; AM460_17745 (MdoD) [AVN39859.1]
GHnc (4): AM460_27515 [AVN41835.1]; AM460_26480 [AVN41640.1]; AM460_05405 [AVN37672.1]; AM460_20065 [AVN40262.1]
GT2 (9): AM460_20300 [AVN40309.1]; AM460_13055 [AVN39045.1]; AM460_14100 [AVN39234.1]; AM460_14125 [AVN39239.1]; AM460_14545 [AVN39301.1]; AM460_20425 (PgaC) [AVN40329.1]; AM460_05640 (BcsA) [AVN37715.1]; AM460_00930 (fragment) [AVN36884.1]; AM460_05170 [AVN37627.1]
GT4 (4): AM460_14120 [AVN39238.1]; AM460_14105 [AVN39235.1]; AM460_05095 [AVN37612.1]; AM460_05110 [AVN37615.1]
GT5 (1): AM460_06255 [AVN37827.1]
GT8 (2): AM460_05120 [AVN37617.1]; AM460_05115 [AVN37616.1]
GT9 (4): AM460_05090 [AVN37611.1]; AM460_05150 [AVN37623.1]; AM460_05145 [AVN37622.1]; AM460_05135 [AVN37620.1]
GT19 (1): AM460_25380 [AVN41216.1]
GT20 (1): AM460_15495 [AVN39468.1]
GT26 (1): AM460_04220 [AVN37458.1]
GT28 (1): AM460_25915 (MurG) [AVN41317.1]
GT30 (1): AM460_05085 [AVN37610.1]
GT35 (2): AM460_06315 [AVN37838.1]; AM460_06260 [AVN37828.1]
GT51 (4): AM460_25565 (MrcB) [AVN41251.1]; AM460_07415 [AVN38039.1]; AM460_06450 [AVN37862.1]; AM460_11800 [AVN38815.1]
GT56 (1): AM460_04230 [AVN37460.1]
GT73 (1): AM460_05130 [AVN37619.1]
GT83 (1): AM460_13040 [AVN39042.1]
GT107+GT107 (1): AM460_08775 [AVN38278.1]
GT119 (2): AM460_25920 [AVN41318.1]; AM460_23190 [AVN40835.1]
GT120 (1): AM460_04225 [AVN37459.1]
GT121 (1): AM460_05140 [AVN37621.1]
GT140 (1): AM460_08755 [AVN38274.1]
CE4+GH153 (1): AM460_20420 (PgaB) [AVN40328.1]
CE8 (1): AM460_22445 [AVN40708.1]
CE9 (2): AM460_22995 [AVN40805.1]; AM460_07770 (NagA) [AVN38104.1]
CE11 (1): AM460_25885 (LpxC) [AVN41311.1]
CEnc (1): AM460_00915 [AVN36881.1]
CBM5+CBM5+CBM5+CBM5+CBM5+GH18 (1): AM460_06735 [AVN37917.1]
CBM34+GH13 (1): AM460_24340 [AVN41042.1]
CBM48+GH13 (2): AM460_06240 [AVN37824.1]; AM460_06245 [AVN37825.1]
CBM50 (4): AM460_15695 [AVN39502.1]; AM460_10545 [AVN38591.1]; AM460_10960 [AVN38666.1]; AM460_09865 [AVN38468.1]